One subsystem of EMBL GEMs Streptococcus porci DSM 23759, a genome-scale metabolic model of Streptococcus porci DSM 23759: 102 reactions and 33 genes.
The model file names no subsystems; reactions are grouped by the subsystem or pathway that their identifiers have in BiGG, VMH, KEGG or MetaCyc, so a group may be only a fragment of its pathway.

1. 3-oxoacyl-[acyl-carrier-protein] reductase (n-C4:0), EC 1.1.1.100
   Acetoacetyl-ACP + H+ + NADPH <-> (3R)-3-Hydroxyacyl-[acyl-carrier protein] + NADP+  (cytosol)
   Genes: WP_027973231.1 or WP_027973822.1

2. 3-hydroxyacyl-[acyl-carrier-protein] dehydratase (n-C4:0), EC 4.2.1.58
   (3R)-3-Hydroxyacyl-[acyl-carrier protein] -> But-2-enoyl-[acyl-carrier protein] + H2O  (cytosol)
   Genes: WP_027973819.1

3. Enoyl-[acyl-carrier-protein] reductase (NADH) (n-C4:0), EC 2.3.1.-
   But-2-enoyl-[acyl-carrier protein] + H+ + NADH -> Butyryl-ACP (n-C4:0ACP) + NAD+  (cytosol)
   Genes: WP_027973824.1

4. 3-oxoacyl-[acyl-carrier-protein] synthase (n-C6:0), EC 2.3.1.86
   Butyryl-ACP (n-C4:0ACP) + H+ + Malonyl-[acyl-carrier protein] -> 3-Oxohexanoyl-[acyl-carrier protein] + Acyl carrier protein + CO2  (cytosol)
   Genes: WP_027973821.1 or WP_027973825.1

5. 3-oxoacyl-[acyl-carrier-protein] reductase (n-C6:0), EC 2.3.1.86
   3-Oxohexanoyl-[acyl-carrier protein] + H+ + NADPH <-> (R)-3-Hydroxyhexanoyl-[acyl-carrier protein] + NADP+  (cytosol)
   Genes: WP_027973231.1 or WP_027973822.1

6. 3-hydroxyacyl-[acyl-carrier-protein] dehydratase (n-C6:0), EC 4.2.1.59
   (R)-3-Hydroxyhexanoyl-[acyl-carrier protein] -> H2O + Trans-Hex-2-enoyl-[acyl-carrier protein]  (cytosol)
   Genes: WP_027973819.1

7. Enoyl-[acyl-carrier-protein] reductase (NADH) (n-C6:0), EC 2.3.1.-
   H+ + NADH + Trans-Hex-2-enoyl-[acyl-carrier protein] -> Hexanoyl-ACP (n-C6:0ACP) + NAD+  (cytosol)
   Genes: WP_027973824.1

8. 3-oxoacyl-[acyl-carrier-protein] synthase (n-C8:0), EC 2.3.1.86
   H+ + Hexanoyl-ACP (n-C6:0ACP) + Malonyl-[acyl-carrier protein] -> 3-Oxooctanoyl-[acyl-carrier protein] + Acyl carrier protein + CO2  (cytosol)
   Genes: WP_027973821.1 or WP_027973825.1

9. 3-oxoacyl-[acyl-carrier-protein] reductase (n-C8:0), EC 2.3.1.86
   3-Oxooctanoyl-[acyl-carrier protein] + H+ + NADPH <-> (R)-3-Hydroxyoctanoyl-[acyl-carrier protein] + NADP+  (cytosol)
   Genes: WP_027973231.1 or WP_027973822.1

10. 3-hydroxyacyl-[acyl-carrier-protein] dehydratase (n-C8:0), EC 4.2.1.59
   (R)-3-Hydroxyoctanoyl-[acyl-carrier protein] -> H2O + Trans-Oct-2-enoyl-[acyl-carrier protein]  (cytosol)
   Genes: WP_027973819.1

11. Enoyl-[acyl-carrier-protein] reductase (NADH) (n-C8:0), EC 2.3.1.-
   H+ + NADH + Trans-Oct-2-enoyl-[acyl-carrier protein] -> NAD+ + Octanoyl-ACP (n-C8:0ACP)  (cytosol)
   Genes: WP_027973824.1

12. 3-oxoacyl-[acyl-carrier-protein] synthase (n-C10:0), EC 2.3.1.86
   H+ + Malonyl-[acyl-carrier protein] + Octanoyl-ACP (n-C8:0ACP) -> 3-Oxodecanoyl-[acyl-carrier protein] + Acyl carrier protein + CO2  (cytosol)
   Genes: WP_027973821.1 or WP_027973825.1

13. 3-oxoacyl-[acyl-carrier-protein] reductase (n-C10:0), EC 2.3.1.86
   3-Oxodecanoyl-[acyl-carrier protein] + H+ + NADPH <-> (R)-3-Hydroxydecanoyl-[acyl-carrier protein] + NADP+  (cytosol)
   Genes: WP_027973231.1 or WP_027973822.1

14. 3-hydroxyacyl-[acyl-carrier-protein] dehydratase (n-C10:0), EC 4.2.1.59
   (R)-3-Hydroxydecanoyl-[acyl-carrier protein] -> H2O + Trans-Dec-2-enoyl-[acyl-carrier protein]  (cytosol)
   Genes: WP_027973819.1

15. Enoyl-[acyl-carrier-protein] reductase (NADH) (n-C10:0), EC 2.3.1.-
   H+ + NADH + Trans-Dec-2-enoyl-[acyl-carrier protein] -> Decanoyl-ACP (n-C10:0ACP) + NAD+  (cytosol)
   Genes: WP_027973824.1

16. 3-oxoacyl-[acyl-carrier-protein] synthase (n-C12:0), EC 2.3.1.86
   Decanoyl-ACP (n-C10:0ACP) + H+ + Malonyl-[acyl-carrier protein] -> 3-Oxododecanoyl-[acyl-carrier protein] + Acyl carrier protein + CO2  (cytosol)
   Genes: WP_027973821.1 or WP_027973825.1

17. 3-oxoacyl-[acyl-carrier-protein] reductase (n-C12:0), EC 2.3.1.86
   3-Oxododecanoyl-[acyl-carrier protein] + H+ + NADPH <-> (R)-3-Hydroxydodecanoyl-[acyl-carrier protein] + NADP+  (cytosol)
   Genes: WP_027973231.1 or WP_027973822.1

18. 3-hydroxyacyl-[acyl-carrier-protein] dehydratase (n-C12:0), EC 4.2.1.59
   (R)-3-Hydroxydodecanoyl-[acyl-carrier protein] -> H2O + Trans-Dodec-2-enoyl-[acyl-carrier protein]  (cytosol)
   Genes: WP_027973819.1

19. Enoyl-[acyl-carrier-protein] reductase (NADH) (n-C12:0), EC 2.3.1.-
   H+ + NADH + Trans-Dodec-2-enoyl-[acyl-carrier protein] -> Dodecanoyl-ACP (n-C12:0ACP) + NAD+  (cytosol)
   Genes: WP_027973824.1

20. 3-oxoacyl-[acyl-carrier-protein] synthase (n-C14:0), EC 2.3.1.86
   Dodecanoyl-ACP (n-C12:0ACP) + H+ + Malonyl-[acyl-carrier protein] -> 3-Oxotetradecanoyl-[acyl-carrier protein] + Acyl carrier protein + CO2  (cytosol)
   Genes: WP_027973821.1 or WP_027973825.1

21. 3-oxoacyl-[acyl-carrier-protein] reductase (n-C14:0), EC 2.3.1.86
   3-Oxotetradecanoyl-[acyl-carrier protein] + H+ + NADPH <-> (R)-3-Hydroxytetradecanoyl-[acyl-carrier protein] + NADP+  (cytosol)
   Genes: WP_027973231.1 or WP_027973822.1

22. 3-hydroxyacyl-[acyl-carrier-protein] dehydratase (n-C14:0), EC 4.2.1.59
   (R)-3-Hydroxytetradecanoyl-[acyl-carrier protein] -> H2O + Trans-Tetradec-2-enoyl-[acyl-carrier protein]  (cytosol)
   Genes: WP_027973819.1

23. Enoyl-[acyl-carrier-protein] reductase (NADH) (n-C14:0), EC 2.3.1.-
   H+ + NADH + Trans-Tetradec-2-enoyl-[acyl-carrier protein] -> Myristoyl-ACP (n-C14:0ACP) + NAD+  (cytosol)
   Genes: WP_027973824.1

24. 3-oxoacyl-[acyl-carrier-protein] synthase (n-C16:0), EC 2.3.1.86
   H+ + Malonyl-[acyl-carrier protein] + Myristoyl-ACP (n-C14:0ACP) -> 3-Oxohexadecanoyl-[acyl-carrier protein] + Acyl carrier protein + CO2  (cytosol)
   Genes: WP_027973821.1 or WP_027973825.1

25. 3-oxoacyl-[acyl-carrier-protein] reductase (n-C16:0), EC 2.3.1.86
   3-Oxohexadecanoyl-[acyl-carrier protein] + H+ + NADPH <-> R-3-hydroxypalmitoyl-[acyl-carrier protein] + NADP+  (cytosol)
   Genes: WP_027973231.1 or WP_027973822.1

26. 3-hydroxyacyl-[acyl-carrier-protein] dehydratase (n-C16:0), EC 4.2.1.59
   R-3-hydroxypalmitoyl-[acyl-carrier protein] -> H2O + Trans-Hexadec-2-enoyl-[acyl-carrier protein]  (cytosol)
   Genes: WP_027973819.1

27. Enoyl-[acyl-carrier-protein] reductase (NADH) (n-C16:0), EC 1.3.1.9
   H+ + NADH + Trans-Hexadec-2-enoyl-[acyl-carrier protein] -> NAD+ + Palmitoyl-ACP (n-C16:0ACP)  (cytosol)
   Genes: WP_027973824.1

28. 3-oxoacyl-[acyl-carrier-protein] synthase (n-C18:0), EC 2.3.1.41
   H+ + Malonyl-[acyl-carrier protein] + Palmitoyl-ACP (n-C16:0ACP) -> 3-Oxooctadecanoyl-[acyl-carrier protein] + Acyl carrier protein + CO2  (cytosol)
   Genes: WP_027973821.1 or WP_027973825.1

29. 3-oxoacyl-[acyl-carrier-protein] reductase (n-C18:0), EC 1.1.1.100
   3-Oxooctadecanoyl-[acyl-carrier protein] + H+ + NADPH <-> (R)-3-Hydroxyoctadecanoyl-[acyl-carrier protein] + NADP+  (cytosol)
   Genes: WP_027973231.1 or WP_027973822.1

30. 3-hydroxyacyl-[acyl-carrier-protein] dehydratase (n-C18:0), EC 4.2.1.61
   (R)-3-Hydroxyoctadecanoyl-[acyl-carrier protein] -> H2O + Trans-octadec-2-enoyl-[acyl-carrier protein]  (cytosol)
   Genes: WP_027973819.1

31. Enoyl-[acyl-carrier-protein] reductase (NADH) (n-C18:0), EC 1.3.1.9
   H+ + NADH + Trans-octadec-2-enoyl-[acyl-carrier protein] -> NAD+ + Octadecanoyl-ACP (n-C18:0ACP)  (cytosol)
   Genes: WP_027973824.1

32. Acyl-[acyl-carrier-protein] synthetase (n-C14:0), EC 6.2.1.20
   Acyl carrier protein + ATP + Tetradecanoate (n-C14:0) -> AMP + Myristoyl-ACP (n-C14:0ACP) + Diphosphate  (cytosol)

33. Acyl-[acyl-carrier-protein] synthetase  (n-C14:1), EC 6.2.1.20
   Acyl carrier protein + ATP + Tetradecenoate (n-C14:1) -> AMP + Diphosphate + Cis-tetradec-7-enoyl-[acyl-carrier protein] (n-C14:1)  (cytosol)

34. 3-oxoacyl-[acyl-carrier-protein] synthase (n-C16:1), EC 2.3.1.41
   H+ + Malonyl-[acyl-carrier protein] + Cis-tetradec-7-enoyl-[acyl-carrier protein] (n-C14:1) -> 3-oxo-cis-palm-9-eoyl-[acyl-carrier protein] + Acyl carrier protein + CO2  (cytosol)
   Genes: WP_027973821.1 or WP_027973825.1

35. 3-oxoacyl-[acyl-carrier-protein] reductase (n-C16:1), EC 1.1.1.100
   3-oxo-cis-palm-9-eoyl-[acyl-carrier protein] + H+ + NADPH -> (R)-3-hydroxy-cis-palm-9-eoyl-[acyl-carrier protein] + NADP+  (cytosol)
   Genes: WP_027973231.1 or WP_027973822.1

36. 3-hydroxyacyl-[acyl-carrier-protein] dehydratase (n-C16:1), EC 4.2.1.61
   (R)-3-hydroxy-cis-palm-9-eoyl-[acyl-carrier protein] -> H2O + Trans-3-cis-9-palmitoleoyl-[acyl-carrier protein]  (cytosol)
   Genes: WP_027973819.1

37. Enoyl-[acyl-carrier-protein] reductase (NADH) (n-C16:1), EC 1.3.1.9
   H+ + NADH + Trans-3-cis-9-palmitoleoyl-[acyl-carrier protein] -> Cis-hexadec-9-enoyl-[acyl-carrier protein] (n-C16:1) + NAD+  (cytosol)
   Genes: WP_027973824.1

38. 3-oxoacyl-[acyl-carrier-protein] synthase (n-C18:1), EC 2.3.1.179
   H+ + Cis-hexadec-9-enoyl-[acyl-carrier protein] (n-C16:1) + Malonyl-[acyl-carrier protein] -> 3-oxo-cis-vacc-11-enoyl-[acyl-carrier protein] + Acyl carrier protein + CO2  (cytosol)
   Genes: WP_027973821.1 or WP_027973825.1

39. 3-oxoacyl-[acyl-carrier-protein] reductase (n-C18:1), EC 1.1.1.100
   3-oxo-cis-vacc-11-enoyl-[acyl-carrier protein] + H+ + NADPH -> (R)-3-hydroxy-cis-vacc-11-enoyl-[acyl-carrier protein] + NADP+  (cytosol)
   Genes: WP_027973231.1 or WP_027973822.1

40. 3-hydroxyacyl-[acyl-carrier-protein] dehydratase (n-C18:1), EC 4.2.1.61
   (R)-3-hydroxy-cis-vacc-11-enoyl-[acyl-carrier protein] -> H2O + Trans-3-cis-11-vacceoyl-[acyl-carrier protein]  (cytosol)
   Genes: WP_027973819.1

41. Enoyl-[acyl-carrier-protein] reductase (NADH) (n-C18:1), EC 1.3.1.9
   H+ + NADH + Trans-3-cis-11-vacceoyl-[acyl-carrier protein] -> NAD+ + Cis-octadec-11-enoyl-[acyl-carrier protein] (n-C18:1)  (cytosol)
   Genes: WP_027973824.1

42. Acyl-[acyl-carrier-protein] synthetase  (n-C16:0), EC 6.2.1.20
   Acyl carrier protein + ATP + Hexadecanoate (n-C16:0) -> AMP + Palmitoyl-ACP (n-C16:0ACP) + Diphosphate  (cytosol)

43. Acyl-[acyl-carrier-protein] synthetase  (n-C16:1)
   Acyl carrier protein + ATP + Hexadecenoate (n-C16:1) -> AMP + Cis-hexadec-9-enoyl-[acyl-carrier protein] (n-C16:1) + Diphosphate  (cytosol)

44. Acyl-[acyl-carrier-protein] synthetase  (n-C18:1)
   Acyl carrier protein + ATP + Octadecenoate (n-C18:1) -> AMP + Cis-octadec-11-enoyl-[acyl-carrier protein] (n-C18:1) + Diphosphate  (cytosol)

45. Acyl-[acyl-carrier-protein] synthetase  (n-C18:0), EC 6.2.1.20
   Acyl carrier protein + ATP + Octadecanoate (n-C18:0) -> AMP + Octadecanoyl-ACP (n-C18:0ACP) + Diphosphate  (cytosol)

46. Acyl-[acyl-carrier-protein] synthetase  (n-C12:0), EC 6.2.1.
   Acyl carrier protein + ATP + Dodecanoate (n-C12:0) -> AMP + Dodecanoyl-ACP (n-C12:0ACP) + Diphosphate  (cytosol)

47. Trans-2-decenoyl-ACP isomerase
   Trans-Dec-2-enoyl-[acyl-carrier protein] <-> Cis-dec-3-enoyl-[acyl-carrier protein] (n-C10:1)  (cytosol)

48. 3-oxoacyl-[acyl-carrier-protein] synthase (n-C12:1), EC 2.3.1.41
   Cis-dec-3-enoyl-[acyl-carrier protein] (n-C10:1) + H+ + Malonyl-[acyl-carrier protein] -> 3-oxo-cis-dodec-5-enoyl-[acyl-carrier protein] + Acyl carrier protein + CO2  (cytosol)
   Genes: WP_027973821.1 or WP_027973825.1

49. 3-oxoacyl-[acyl-carrier-protein] reductase (n-C12:1), EC 1.1.1.100
   3-oxo-cis-dodec-5-enoyl-[acyl-carrier protein] + H+ + NADPH -> (R)-3-hydroxy-cis-dodec-5-enoyl-[acyl-carrier protein] + NADP+  (cytosol)
   Genes: WP_027973231.1 or WP_027973822.1

50. 3-hydroxyacyl-[acyl-carrier-protein] dehydratase (n-C12:1), EC 4.2.1.61
   (R)-3-hydroxy-cis-dodec-5-enoyl-[acyl-carrier protein] -> H2O + Trans-3-cis-5-dodecenoyl-[acyl-carrier protein]  (cytosol)
   Genes: WP_027973819.1

51. Enoyl-[acyl-carrier-protein] reductase (NADH) (n-C12:1), EC 1.3.1.9
   H+ + NADH + Trans-3-cis-5-dodecenoyl-[acyl-carrier protein] -> Cis-dodec-5-enoyl-[acyl-carrier protein] (n-C12:1) + NAD+  (cytosol)
   Genes: WP_027973824.1

52. 3-oxoacyl-[acyl-carrier-protein] synthase (n-C14:1), EC 2.3.1.41
   Cis-dodec-5-enoyl-[acyl-carrier protein] (n-C12:1) + H+ + Malonyl-[acyl-carrier protein] -> 3-oxo-cis-myristol-7-eoyl-[acyl-carrier protein] + Acyl carrier protein + CO2  (cytosol)
   Genes: WP_027973821.1 or WP_027973825.1

53. 3-oxoacyl-[acyl-carrier-protein] reductase (n-C14:1), EC 1.1.1.100
   3-oxo-cis-myristol-7-eoyl-[acyl-carrier protein] + H+ + NADPH -> (R)-3-hydroxy-cis-myristol-7-eoyl-[acyl-carrier protein] + NADP+  (cytosol)
   Genes: WP_027973231.1 or WP_027973822.1

54. 3-hydroxyacyl-[acyl-carrier-protein] dehydratase (n-C14:1), EC 4.2.1.61
   (R)-3-hydroxy-cis-myristol-7-eoyl-[acyl-carrier protein] -> H2O + Trans-3-cis-7-myristoleoyl-[acyl-carrier protein]  (cytosol)
   Genes: WP_027973819.1

55. Enoyl-[acyl-carrier-protein] reductase (NADH) (n-C14:1), EC 1.3.1.9
   H+ + NADH + Trans-3-cis-7-myristoleoyl-[acyl-carrier protein] -> NAD+ + Cis-tetradec-7-enoyl-[acyl-carrier protein] (n-C14:1)  (cytosol)
   Genes: WP_027973824.1

56. Fatty-acyl-ACP hydrolase, EC 3.1.2.21
   H2O + Octanoyl-ACP (n-C8:0ACP) -> Acyl carrier protein + H+ + Octanoate (n-C8:0)  (cytosol)

57. D-alanine-D-alanine ligase (reversible), EC 6.3.2.4
   2 D-Alanine + ATP <-> ADP + D-Alanyl-D-alanine + H+ + Phosphate  (cytosol)
   Genes: WP_027973319.1

58. UDP-N-acetylmuramoyl-L-alanyl-D-glutamyl-meso-2,6-diaminopimeloyl-D-alanyl-D-alanine synthetase, EC 6.3.2.10
   D-Alanyl-D-alanine + ATP + UDP-N-acetylmuramoyl-L-alanyl-D-gamma-glutamyl-meso-2,6-diaminopimelate -> ADP + H+ + Phosphate + UDP-N-acetylmuramoyl-L-alanyl-D-glutamyl-meso-2,6-diaminopimeloyl-D-alanyl-D-alanine  (cytosol)
   Genes: WP_027973320.1

59. Phospho-N-acetylmuramoyl-pentapeptide-transferase (meso-2,6-diaminopimelate), EC 2.7.8.13
   Undecaprenyl phosphate + UDP-N-acetylmuramoyl-L-alanyl-D-glutamyl-meso-2,6-diaminopimeloyl-D-alanyl-D-alanine -> Undecaprenyl-diphospho-N-acetylmuramoyl-L-alanyl-D-glutamyl-meso-2,6-diaminopimeloyl-D-alanyl-D-alanine + UMP  (cytosol)
   Genes: WP_027973166.1

60. UDP-N-acetylglucosamine-N-acetylmuramyl-(pentapeptide)pyrophosphoryl-undecaprenol N-acetylglucosamine transferase, EC 2.4.1.227
   UDP-N-acetyl-D-glucosamine + Undecaprenyl-diphospho-N-acetylmuramoyl-L-alanyl-D-glutamyl-meso-2,6-diaminopimeloyl-D-alanyl-D-alanine -> H+ + Undecaprenyl-diphospho-N-acetylmuramoyl-(N-acetylglucosamine)-L-ala-D-glu-meso-2,6-diaminopimeloyl-D-ala-D-ala + UDP  (cytosol)
   Genes: WP_027973996.1

61. Fatty-acid-CoA ligase (tetradecenoate transport via vectoral Co-A coupling)
   ATP [cytosol] + CoA [cytosol] + H+ [periplasm] + Tetradecenoate (n-C14:1) [periplasm] -> AMP [cytosol] + H+ [cytosol] + Diphosphate [cytosol] + Tetradecenoyl-CoA (n-C14:1CoA) [cytosol]

62. Fatty-acid-CoA thioesterase (tetradecenoate)
   H2O + Tetradecenoyl-CoA (n-C14:1CoA) -> CoA + H+ + Tetradecenoate (n-C14:1)  (cytosol)

63. Fatty-acid-CoA ligase (hexadecenoate transport via vectoral Co-A coupling)
   ATP [cytosol] + CoA [cytosol] + H+ [periplasm] + Hexadecenoate (n-C16:1) [periplasm] -> AMP [cytosol] + H+ [cytosol] + Hexadecenoyl-CoA (n-C16:1CoA) [cytosol] + Diphosphate [cytosol]

64. Fatty-acid-CoA thioesterase (hexadecenoate)
   H2O + Hexadecenoyl-CoA (n-C16:1CoA) -> CoA + H+ + Hexadecenoate (n-C16:1)  (cytosol)

65. Glucosamine-1-phosphate N-acetyltransferase, EC 2.3.1.157
   Acetyl-CoA + D-Glucosamine 1-phosphate -> N-Acetyl-D-glucosamine 1-phosphate + CoA + H+  (cytosol)
   Genes: WP_027973275.1 or WP_027974764.1

66. UDP-N-acetylglucosamine diphosphorylase, EC 2.7.7.23
   N-Acetyl-D-glucosamine 1-phosphate + H+ + UTP -> Diphosphate + UDP-N-acetyl-D-glucosamine  (cytosol)
   Genes: WP_027973275.1 or WP_027974764.1

67. UDP-N-acetylglucosamine 1-carboxyvinyltransferase, EC 2.5.1.7
   Phosphoenolpyruvate + UDP-N-acetyl-D-glucosamine -> Phosphate + UDP-N-acetyl-3-O-(1-carboxyvinyl)-D-glucosamine  (cytosol)
   Genes: WP_027973293.1 or WP_027973434.1

68. UDP-N-acetylenolpyruvoylglucosamine reductase, EC 1.3.1.98
   H+ + NADPH + UDP-N-acetyl-3-O-(1-carboxyvinyl)-D-glucosamine -> NADP+ + UDP-N-acetylmuramate  (cytosol)
   Genes: WP_083959898.1

69. UDP-N-acetylmuramoyl-L-alanine synthetase, EC 6.3.2.8
   L-Alanine + ATP + UDP-N-acetylmuramate -> ADP + H+ + Phosphate + UDP-N-acetylmuramoyl-L-alanine  (cytosol)
   Genes: WP_027973813.1

70. UDP-N-acetylmuramoyl-L-alanyl-D-glutamate synthetase, EC 6.3.2.9
   ATP + D-Glutamate + UDP-N-acetylmuramoyl-L-alanine -> ADP + H+ + Phosphate + UDP-N-acetylmuramoyl-L-alanyl-D-glutamate  (cytosol)
   Genes: WP_027973995.1

71. UDP-N-acetylmuramoyl-L-alanyl-D-glutamyl-meso-2,6-diaminopimelate synthetase, EC 6.3.2.13
   Meso-2,6-Diaminoheptanedioate + ATP + UDP-N-acetylmuramoyl-L-alanyl-D-glutamate -> ADP + H+ + Phosphate + UDP-N-acetylmuramoyl-L-alanyl-D-gamma-glutamyl-meso-2,6-diaminopimelate  (cytosol)
   Genes: WP_027973338.1 or WP_027974689.1

72. Alpha-D-glucose cytidylyltransferase, EC 2.7.7.33
   CTP + D-Glucose 1-phosphate + H+ <-> Diphosphate + CDP-glucose  (cytosol)

73. CDP glucose 4 6 dehydratase, EC 4.2.1.45
   CDP-glucose -> H2O + CDP-4-dehydro-6-deoxy-D-glucose  (cytosol)

74. CDP 4 dehydro 6 deoxyglucose reductase
   H+ + NADH + CDP-4-dehydro-6-deoxy-D-glucose -> H2O + NAD+ + CDP-4-dehydro-3-6-dideoxy-D-glucose  (cytosol)

75. CDP abequose synthase
   H+ + NADH + CDP-4-dehydro-3-6-dideoxy-D-glucose -> NAD+ + CDP-abequose  (cytosol)

76. Abequosyl transferase
   CDP-abequose + Undecaprenyl diphosphate galactose-rhamnose-mannose -> CDP + H+ + Undecaprenyl diphosphate galactose-rhamnose-mannose-abequose  (cytosol)

77. O-antigen Acetyl-Transferase
   Acetyl-CoA + Undecaprenyl diphosphate galactose-rhamnose-mannose-abequose -> CoA + Undecaprenyl diphosphate galactose-rhamnose-mannose-abequose-acetyl  (cytosol)

78. Glucose-1-phosphate thymidylyltransferase, EC 2.7.7.24
   DTTP + D-Glucose 1-phosphate + H+ -> DTDPglucose + Diphosphate  (cytosol)
   Genes: WP_027974599.1

79. DTDPglucose 4,6-dehydratase, EC 4.2.1.46
   DTDPglucose -> DTDP-4-dehydro-6-deoxy-D-glucose + H2O  (cytosol)
   Genes: WP_027974602.1

80. DTDP-4-dehydrorhamnose 3,5-epimerase, EC 5.1.3.13
   DTDP-4-dehydro-6-deoxy-D-glucose -> DTDP-4-dehydro-6-deoxy-L-mannose  (cytosol)
   Genes: WP_027974600.1

81. DTDP-4-dehydrorhamnose reductase, EC 1.1.1.133
   DTDP-4-dehydro-6-deoxy-L-mannose + H+ + NADPH -> DTDP-L-rhamnose + NADP+  (cytosol)
   Genes: WP_027974741.1

82. Rhamnosyl transferase
   DTDP-L-rhamnose + Undecaprenyl diphosphate galactose -> DTDP + H+ + Undecaprenyl diphosphate galactose-rhamnose  (cytosol)

83. Mannosyl transferase
   GDP-D-mannose + Undecaprenyl diphosphate galactose-rhamnose -> GDP + H+ + Undecaprenyl diphosphate galactose-rhamnose-mannose  (cytosol)

84. UTP-glucose-1-phosphate uridylyltransferase (irreversible), EC 2.7.7.9
   D-Glucose 1-phosphate + H+ + UTP -> Diphosphate + UDPglucose  (cytosol)
   Genes: WP_027973120.1 or WP_027974763.1

85. UDPglucose 6-dehydrogenase, EC 1.1.1.22
   H2O + 2 NAD+ + UDPglucose -> 3 H+ + 2 NADH + UDP-D-glucuronate  (cytosol)
   Genes: WP_027974760.1

86. Glutamine-fructose-6-phosphate transaminase, EC 2.6.1.16
   D-Fructose 6-phosphate + L-Glutamine -> D-Glucosamine 6-phosphate + L-Glutamate  (cytosol)
   Genes: WP_027973393.1

87. Phosphoglucosamine mutase, EC 5.4.2.10
   D-Glucosamine 1-phosphate <-> D-Glucosamine 6-phosphate  (cytosol)
   Genes: WP_027974686.1

88. Glutamate racemase, EC 5.1.1.3
   D-Glutamate <-> L-Glutamate  (cytosol)
   Genes: WP_027974492.1

89. Murein D,D-carboxypeptidase (murein5p3p) (periplasm), EC 3.4.16.4
   H2O + Two linked disacharide pentapeptide and tripeptide murein units (uncrosslinked, middle of chain) -> D-Alanine + Two linked disacharide tetrapeptide and tripeptide murein units (uncrosslinked, middle of chain)  (extracellular space)
   Genes: WP_037618413.1

90. Myo-inositol 1-phosphatase, EC 3.1.3.25
   H2O + 1D-myo-Inositol 1-phosphate -> Myo-Inositol + Phosphate  (cytosol)
   Genes: WP_027972952.1

91. Murein polymerizing transglycosylase
   2 Undecaprenyl-diphospho-N-acetylmuramoyl-(N-acetylglucosamine)-L-ala-D-glu-meso-2,6-diaminopimeloyl-D-ala-D-ala -> 2 H+ + Two linked disacharide pentapeptide murein units (uncrosslinked, middle of chain) + 2 Undecaprenyl diphosphate  (extracellular space)
   Genes: WP_083959933.1

92. Murein crosslinking transpeptidase 1A:(A2pm->D-ala) (periplasm)
   Two linked disacharide pentapeptide murein units (uncrosslinked, middle of chain) -> D-Alanine + Two disacharide linked murein units, pentapeptide crosslinked tetrapeptide (A2pm->D-ala) (middle of chain)  (extracellular space)
   Genes: WP_083959933.1

93. Murein D,D-carboxypeptidase (murein5px4p) (periplasm), EC 3.4.16.4
   H2O + Two disacharide linked murein units, pentapeptide crosslinked tetrapeptide (A2pm->D-ala) (middle of chain) -> D-Alanine + Two disacharide linked murein units, tetrapeptide corsslinked tetrapeptide (A2pm->D-ala) (middle of chain)  (extracellular space)
   Genes: WP_037618413.1

94. Murein crosslinking transpeptidase 1B:(A2pm->A2pm) (periplasm)
   Two linked disacharide pentapeptide murein units (uncrosslinked, middle of chain) -> D-Alanyl-D-alanine + Two disacharide linked murein units, pentapeptide corsslinked tripeptide (A2pm->A2pm) (middle of chain)  (extracellular space)
   Genes: WP_083959933.1

95. Murein D,D-carboxypeptidase (murein5p5p) (periplasm), EC 3.4.16.4
   H2O + Two linked disacharide pentapeptide murein units (uncrosslinked, middle of chain) -> D-Alanine + Two linked disacharide pentapeptide and tetrapeptide murein units (uncrosslinked, middle of chain)  (extracellular space)
   Genes: WP_037618413.1

96. Murein D,D-carboxypeptidase (murein5p4p) (periplasm), EC 3.4.16.4
   H2O + Two linked disacharide pentapeptide and tetrapeptide murein units (uncrosslinked, middle of chain) -> D-Alanine + Two linked disacharide tetrapeptide murein units (uncrosslinked, middle of chain)  (extracellular space)
   Genes: WP_037618413.1

97. Murein polymerizing transglycosylase 2 (three linked units)
   Two linked disacharide pentapeptide murein units (uncrosslinked, middle of chain) + Undecaprenyl-diphospho-N-acetylmuramoyl-(N-acetylglucosamine)-L-ala-D-glu-meso-2,6-diaminopimeloyl-D-ala-D-ala -> H+ + Three linked disacharide pentapeptide murein units (uncrosslinked, middle of chain) + Undecaprenyl diphosphate  (extracellular space)
   Genes: WP_083959933.1

98. Murein crosslinking transpeptidase 1A:(A2pm->D-ala) (periplasm)
   Three linked disacharide pentapeptide murein units (uncrosslinked, middle of chain) -> 2 D-Alanine + Three disacharide linked murein units (pentapeptide crosslinked tetrapeptide (A2pm->D-ala) tetrapeptide corsslinked tetrapeptide (A2pm->D-ala)) (middle of chain)  (extracellular space)
   Genes: WP_083959933.1

99. Murein D,D-carboxypeptidase (murein5px4px4p) (periplasm), EC 3.4.16.4
   H2O + Three disacharide linked murein units (pentapeptide crosslinked tetrapeptide (A2pm->D-ala) tetrapeptide corsslinked tetrapeptide (A2pm->D-ala)) (middle of chain) -> D-Alanine + Three disacharide linked murein units (tetrapeptide crosslinked tetrapeptide (A2pm->D-ala) & tetrapeptide corsslinked tetrapeptide (A2pm->D-ala)) (middle of chain)  (extracellular space)
   Genes: WP_037618413.1

100. Undecaprenyl-diphosphatase (periplasm)
   H2O + Undecaprenyl diphosphate -> H+ + Phosphate + Undecaprenyl phosphate  (extracellular space)
   Genes: WP_027973110.1

101. Undecaprenyl-diphosphatase
   H2O + Undecaprenyl diphosphate -> H+ + Phosphate + Undecaprenyl phosphate  (cytosol)
   Genes: WP_027973110.1

102. Undecaprenol-phosphate galactosephosphotransferase
   2 H+ + Undecaprenyl phosphate + UDPgalactose -> UMP + Undecaprenyl diphosphate galactose  (cytosol)

Subsystem: Cell Envelope Biosynthesis